Organism: Achromobacter kerstersii. Proteins placed by automatic annotation (unreviewed entries).

Sub-pathway: L-serine from 3-phospho-D-glycerate
Step 2 of 3: phosphoserine transaminase (EC 2.6.1.52). Genes: serC (LMG3441_02048, A0A6S6ZQG1)
  O-phospho-L-serine + 2-oxoglutarate = 3-phosphooxypyruvate + L-glutamate [RHEA:14329]
  4-(phosphooxy)-L-threonine + 2-oxoglutarate = (R)-3-hydroxy-2-oxo-4-phosphooxybutanoate + L-glutamate [RHEA:16573]
Step 3 of 3: phosphoserine phosphatase (EC 3.1.3.3). Genes: serB (LMG3441_01056, A0A6S6ZAM6)
  O-phospho-L-serine + H2O = L-serine + phosphate [RHEA:21208]
  O-phospho-D-serine + H2O = D-serine + phosphate [RHEA:24873]
Step 3 of 3: phosphoserine phosphatase (EC 3.1.3.3). Genes: LMG3441_01822 (A0A6S6ZML8)
  O-phospho-D-serine + H2O = D-serine + phosphate [RHEA:24873]
  O-phospho-L-serine + H2O = L-serine + phosphate [RHEA:21208]

Pathway: L-serine biosynthesis (amino-acid biosynthesis) in Achromobacter kerstersii.
